MapMan bin: Protein modification > glycosylation > N-linked glycosylation > complex N-glycan maturation > class-I alpha-mannosidase I
Species: Micromonas commoda
Database: MapMan bin assignment (PLAZA 5.0)
Identifier: 18.1.1.6.3
Parent bin: Protein modification > glycosylation > N-linked glycosylation > complex N-glycan maturation

Genes assigned to this bin (1):
- MCO03G431
